358742.4 (emmamglass/ProbioticsAndWomensHealth): beta-Alanine metabolism
Organism: Enterocloster aldenensis
4 reactions and 4 genes.
The model file names no subsystems; reactions are grouped by the subsystem or pathway that their identifiers have in BiGG, VMH, KEGG or MetaCyc, so a group may be only a fragment of its pathway.
The model names genes by KEGG entries, such as csh:Closa_1722. These are probably homologs, not this organism's own genes.

- 3-Aminopropanal + H2O + NAD <=> beta-Alanine + NADH + 2 H+ in the cytosol. 3-aminopropanal:NAD+ oxidoreductase (EC 1.2.1.-, 1.2.1.19, 1.2.1.3), encoded by csh:Closa_1722.
- 3-Hydroxypropanoyl-CoA <=> Acrylyl-CoA + H2O in the cytosol. 3-Hydroxypropionyl-CoA hydro-lyase (EC 4.2.1.116, 4.2.1.17), encoded by mop:Mesop_2666.
- Acrylyl-CoA + FADH2 => FAD + Propionyl-CoA in the cytosol. Propanoyl-Coa:(Acceptor) 2,3-Oxidoreductase (EC 1.3.99.3), encoded by boz:DBV39_08730.
- H+ + Malonyl-CoA => CO2 + Acetyl-CoA in the cytosol. Malonyl-CoA Decarboxylase (EC 4.1.1.9), encoded by sme:SMa0151.